A KEGG organism pathway
Organism: Pseudomonas hamedanensis (Prokaryotes > Bacteria > other Gammaproteobacteria > Pseudomonas)
Derived from the reference map by orthology, which does not show that the pathway is active here.
Only part of this genome's gene assignments is listed here.

## Reactions
* L-4-Hydroxyphenylglycine + L-Arginine + L-Serine => Nocardicin G. 5 ATP + 3 L-4-Hydroxyphenylglycine + L-Arginine + L-Serine + H2O <=> 5 AMP + 5 Diphosphate + Nocardicin G + L-4-Hydroxyphenylglycyl-L-arginine (R10880). Catalysed by MbtH protein: HU739_000015.
* L-Aspartate => 4-Phospho-L-aspartate. ATP + L-Aspartate <=> ADP + 4-Phospho-L-aspartate (R00480, EC 2.7.2.4). Catalysed by aspartate kinase: HU739_022030.
* Sulfate => Adenylyl sulfate. ATP + Sulfate <=> Diphosphate + Adenylyl sulfate (R00529, EC 2.7.7.4). Catalysed by bifunctional enzyme CysN/CysC: cysN (HU739_013100); sulfate adenylyltransferase subunit 2: cysD (HU739_013105).
* Pyruvate + L-Aspartate 4-semialdehyde => (2S,4S)-4-Hydroxy-2,3,4,5-tetrahydrodipicolinate. L-Aspartate 4-semialdehyde + Pyruvate <=> (2S,4S)-4-Hydroxy-2,3,4,5-tetrahydrodipicolinate + H2O (R10147, EC 4.3.3.7). Catalysed by 4-hydroxy-tetrahydrodipicolinate synthase: HU739_005250, dapA (HU739_010740).
* (2S,4S)-4-Hydroxy-2,3,4,5-tetrahydrodipicolinate => 2,3,4,5-Tetrahydrodipicolinate. 2,3,4,5-Tetrahydrodipicolinate + NAD+ + H2O <=> (2S,4S)-4-Hydroxy-2,3,4,5-tetrahydrodipicolinate + NADH + H+ (R04198, EC 1.17.1.8). Catalysed by 4-hydroxy-tetrahydrodipicolinate reductase: dapB (HU739_013775).
* (2S,4S)-4-Hydroxy-2,3,4,5-tetrahydrodipicolinate => 2,3,4,5-Tetrahydrodipicolinate. 2,3,4,5-Tetrahydrodipicolinate + NADP+ + H2O <=> (2S,4S)-4-Hydroxy-2,3,4,5-tetrahydrodipicolinate + NADPH + H+ (R04199, EC 1.17.1.8). Catalysed by 4-hydroxy-tetrahydrodipicolinate reductase: dapB.

## Other genes on the map
* asd (HU739_008115): aspartate-semialdehyde dehydrogenase [K00133; EC 1.2.1.11]

The pathway described above: Monobactam biosynthesis - Pseudomonas hamedanensis
KEGG pathway phv00261
Class: Metabolism > Biosynthesis of other secondary metabolites
